Cysteine Metabolism in Mesotoga prima MesG1 Ag 4 2
Subsystem of EMBL GEMs Mesotoga prima MesG1 Ag 4 2, a genome-scale metabolic model of Mesotoga prima MesG1 Ag 4 2. It holds 14 reactions and 12 genes.
The model file names no subsystems; reactions are grouped by the subsystem or pathway that their identifiers have in BiGG, VMH, KEGG or MetaCyc, so a group may be only a fragment of its pathway.

1. Alanyl aminopeptidase (cys-gly) (AMPTASECG), EC 3.4.13.18
   Cys-Gly + H2O → L-Cysteine + Glycine  (cytosol)
   Genes: WP_014730501.1

2. Cysteine synthase  Thiosulfate (AHSERL4), EC 2.5.1.47, 2.5.1.49, 4.2.99.8
   O-Acetyl-L-serine + Reduced thioredoxin + Thiosulfate ⇌ Acetate + L-Cysteine + H+ + Sulfite + Oxidized thioredoxin  (cytosol)
   Genes: WP_014731991.1

3. Cysteine Desulfhydrase (CYSDS), EC 4.4.1.8
   L-Cysteine + H2O → Hydrogen sulfide + Ammonium + Pyruvate  (cytosol)
   Genes: WP_006486627.1 or WP_049794065.1

4. Cysteine synthase (CYSS), EC 2.5.1.65
   O-Acetyl-L-serine + Hydrogen sulfide → Acetate + L-Cysteine + H+  (cytosol)
   Genes: WP_014730141.1 or WP_014731991.1

5. Cysteine transaminase (CYSTA), EC 2.6.1.3
   2-Oxoglutarate + L-Cysteine ⇌ L-Glutamate + Mercaptopyruvate  (cytosol)

6. Cysteine synthase (CYSS_2), EC 2.5.1.47, 2.5.1.65
   O-Acetyl-L-serine + Hydrogen sulfide → Acetate + L-Cysteine  (cytosol)
   Genes: WP_014731991.1

7. Sulfate adenyltransferase (SADT2), EC 2.7.7.4
   ATP + GTP + H2O + Sulfate → Adenosine 5'-phosphosulfate + GDP + Phosphate + Diphosphate  (cytosol)
   Genes: WP_006492341.1

8. Adenylyl-sulfate kinase (ADSK), EC 2.7.1.25
   Adenosine 5'-phosphosulfate + ATP → ADP + H+ + 3'-Phosphoadenylyl sulfate  (cytosol)
   Genes: WP_014730366.1

9. Phosphoadenylyl-sulfate reductase (thioredoxin) (PAPSR), EC 1.8.4.8
   3'-Phosphoadenylyl sulfate + Reduced thioredoxin → 2 H+ + Adenosine 3',5'-bisphosphate + Sulfite + Oxidized thioredoxin  (cytosol)
   Genes: WP_014731833.1

10. 3',5'-bisphosphate nucleotidase (BPNT), EC 3.1.3.7
   H2O + Adenosine 3',5'-bisphosphate → AMP + Phosphate  (cytosol)

11. Phosphoadenylyl-sulfate reductase (glutaredoxin) (PAPSR2), EC 1.8.4.8
   Glutaredoxin (reduced) + 3'-Phosphoadenylyl sulfate → Glutaredoxin (oxidized) + 2 H+ + Adenosine 3',5'-bisphosphate + Sulfite  (cytosol)
   Genes: WP_006487118.1

12. Serine O-acetyltransferase (SERAT), EC 2.3.1.30
   Acetyl-CoA + L-Serine ⇌ O-Acetyl-L-serine + Coenzyme A  (cytosol)
   Genes: WP_014730142.1 or WP_014730825.1

13. O-acetyl-L-serine sulfhydrylase (SLCYSS), EC 2.5.1.47
   O-Acetyl-L-serine + Thiosulfate → Acetate + S-Sulfo-L-cysteine  (cytosol)
   Genes: WP_014731991.1 or WP_081484599.1

14. S-sulfo-L-cysteine sulfite lyase (SCYSSL)
   2 Reduced glutathione + S-Sulfo-L-cysteine → L-Cysteine + Oxidized glutathione + H+ + Sulfite  (cytosol)

Genes: WP_014730366.1, WP_014731991.1, WP_014730501.1, WP_006486627.1, WP_049794065.1, WP_014730141.1, WP_014731833.1, WP_006487118.1, WP_006492341.1, WP_014730142.1, WP_014730825.1, WP_081484599.1